One subsystem of Gut microbiome atlas model msp_1661, a genome-scale metabolic model of unclassified Acholeplasmatales (metagenomic species pangenome msp_1661): 18 reactions.
The model file names no subsystems; reactions are grouped by the subsystem or pathway that their identifiers have in BiGG, VMH, KEGG or MetaCyc, so a group may be only a fragment of its pathway.

reaction | equation | compartment | EC | gene rule | PMID
NAD+ phosphohydrolase | H2O + NAD -> AMP + Nicotinamide ribonucleotide | cytosol | 3.6.1.22, 3.6.1.9 | - | -
ATP:nicotinamide-nucleotide adenylyltransferase | ATP + Nicotinamide ribonucleotide <-> NAD + PPi | cytosol | 2.7.7.1, 2.7.7.18 | - | -
Nicotinamide-D-ribonucleotide amidohydrolase | H2O + Nicotinamide ribonucleotide -> NH3 + Nicotinate ribonucleotide | cytosol | 3.5.1.42 | - | -
Nicotinate D-ribonucleotide:pyrophosphate phosphoribosyltransferase | PPi + Nicotinate ribonucleotide <-> H+ + PRPP + Niacin | cytosol | 2.4.2.11 | - | -
Nicotinate-nucleotide:pyrophosphate phosphoribosyltransferase | CO2 + PPi + Nicotinate ribonucleotide <-> 2 H+ + PRPP + Quinolinate | cytosol | 2.4.2.19 | - | -
Nicotinate D-ribonucleoside:orthophosphate ribosyltransferase | Phosphate + Nicotinate D-ribonucleoside <-> Niacin + Ribose 1-phosphate | cytosol | 2.4.2.1 | - | -
N-Ribosylnicotinamide:orthophosphate ribosyltransferase | Phosphate + N-Ribosylnicotinamide <-> Nicotinamide + Ribose 1-phosphate | cytosol | 2.4.2.1 | - | -
Nicotinamide amidohydrolase | H2O + Nicotinamide -> NH3 + Niacin | cytosol | 3.5.1.19 | - | -
ATP:nicotinamide-nucleotide adenylyltransferase | ATP + Nicotinate ribonucleotide <-> PPi + Deamido-NAD | cytosol | 2.7.7.1, 2.7.7.18 | - | -
Deamido-NAD+:L-glutamine amido-ligase (AMP-forming) | H2O + ATP + L-Glutamine + Deamido-NAD -> NAD + PPi + AMP + L-Glutamate | cytosol | 6.3.5.1 | - | -
Deamino-NAD+ nucleotidohydrolase | H2O + Deamido-NAD -> AMP + Nicotinate ribonucleotide | cytosol | 3.6.1.9, 3.6.1.22 | - | -
Nicotinate D-ribonucleotide phosphohydrolase | H2O + Nicotinate ribonucleotide -> Phosphate + H+ + Nicotinate D-ribonucleoside | cytosol | 3.1.3.5 | - | -
Nicotinamide ribonucleotide phosphohydrolase | H2O + Nicotinamide ribonucleotide -> Phosphate + H+ + N-Ribosylnicotinamide | cytosol | 3.1.3.5 | - | -
ATP:NAD+ 2'-phosphotransferase | ATP + NAD -> NADP + ADP | cytosol | 2.7.1.23 | - | -
L-aspartate oxidase | O2 + L-Aspartate -> H2O2 + H+ + Iminoaspartate | cytosol | 1.4.3.16 | - | -
quinolinate synthase | Glycerone-phosphate + Iminoaspartate -> 2 H2O + Phosphate + H+ + Quinolinate | cytosol | 2.5.1.72 | - | -
L-aspartate:NADP+ oxidoreductase (deaminating) | NADP + L-Aspartate -> NADPH + 2 H+ + Iminoaspartate | cytosol | 1.4.1.21 | - | -
L-aspartate:NAD+ oxidoreductase (deaminating) | NAD + L-Aspartate -> NADH + 2 H+ + Iminoaspartate | cytosol | 1.4.1.21 | - | -

Subsystem: Nicotinate and nicotinamide metabolism